Aeromonas_bestiarum_S23_bc23_testmultiplegenomes (TheMEMOLab/SalmonMicrobialGenomeAtlas_SMGA): Butanoate metabolism
Organism: Aeromonas bestiarum
8 reactions and 9 genes.

- (S)-3-hydroxybutanoyl-CoA(4-) <-> (R)-3-hydroxybutanoyl-CoA(4-) in the cytosol. (S)-3-Hydroxybutanoyl-coa[c] 3-epimerase, encoded by Aeromonas_bestiarum_S23_bc23__testmultiplegenomes.RAST.CDS.1519 or Aeromonas_bestiarum_S23_bc23__testmultiplegenomes.RAST.CDS.3787.
- (S)-2-Acetolactate + H+ -> (R)-Acetoin + CO2 in the cytosol. acetolactate decarboxylase (EC 4.1.1.5), encoded by Aeromonas_bestiarum_S23_bc23__testmultiplegenomes.RAST.CDS.2551.
- (R)-3-hydroxybutyrate + NAD+ <-> Acetoacetate + H+ + NADH in the cytosol. (R)-3-Hydroxybutanoate:NAD+ oxidoreductase (EC 1.1.1.30), encoded by Aeromonas_bestiarum_S23_bc23__testmultiplegenomes.RAST.CDS.1775.
- FAD + glutaryl-CoA(5-) + H+ -> crotonoyl-CoA(4-) + CO2 + FADH2 in the cytosol. glutaryl-CoA dehydrogenase, encoded by Aeromonas_bestiarum_S23_bc23__testmultiplegenomes.RAST.CDS.2294.
- crotonoyl-CoA(4-) + H+ + NADH <-> Butanoyl-CoA + NAD+ in the cytosol. acyl-CoA dehydrogenase (butanoyl-CoA) (EC 1.3.1.44, 1.3.1.9, 1.3.99.2), encoded by Aeromonas_bestiarum_S23_bc23__testmultiplegenomes.RAST.CDS.968 or Aeromonas_bestiarum_S23_bc23__testmultiplegenomes.RAST.CDS.3628.
- Butanoyl-CoA + FAD -> crotonoyl-CoA(4-) + FADH2 in the cytosol. acyl-CoA dehydrogenase (butanoyl-CoA), encoded by Aeromonas_bestiarum_S23_bc23__testmultiplegenomes.RAST.CDS.2294.
- Hydroxymethylglutaryl-CoA -> Acetoacetate + Acetyl-CoA in the cytosol. Hydroxymethylglutaryl-CoA lyase (EC 4.1.3.4), encoded by Aeromonas_bestiarum_S23_bc23__testmultiplegenomes.RAST.CDS.1609.
- H2O + NADP+ + Succinic semialdehyde <-> 2 H+ + NADPH + Succinate in the cytosol. succinate-semialdehyde dehydrogenase (NADP), reversible, encoded by Aeromonas_bestiarum_S23_bc23__testmultiplegenomes.RAST.CDS.530.